Pyridoxal 5'-phosphate biosynthesis in Mycobacteroides stephanolepidis

Class: Cofactor biosynthesis. Proteins placed by automatic annotation (unreviewed entries).

Member: pyridoxal 5'-phosphate synthase (glutamine hydrolyzing) (EC 4.3.3.6). Genes: pdxS (MSTE_02855, A0A1Z4EYY2)
  aldehydo-D-ribose 5-phosphate + D-glyceraldehyde 3-phosphate + L-glutamine = pyridoxal 5'-phosphate + L-glutamate + phosphate + 3 H2O + H(+) [RHEA:31507]
Member: pyridoxal 5'-phosphate synthase (glutamine hydrolyzing) (EC 4.3.3.6); glutaminase (EC 3.5.1.2). Genes: pdxT (MSTE_02853, A0A1Z4EZ19)
  aldehydo-D-ribose 5-phosphate + D-glyceraldehyde 3-phosphate + L-glutamine = pyridoxal 5'-phosphate + L-glutamate + phosphate + 3 H2O + H(+) [RHEA:31507]
  L-glutamine + H2O = L-glutamate + NH4(+) [RHEA:15889]
